Reactions with no subsystem in Ferriphaselus amnicola OYT1
Subsystem of EMBL GEMs Ferriphaselus amnicola OYT1, a genome-scale metabolic model of Ferriphaselus amnicola OYT1. It holds 7 reactions and 5 genes.

- O-Acetyl-L-serine + Thiosulfate => Acetate + S-Sulfo-L-cysteine in the cytosol. CYSS2 (EC 2.5.1.47), encoded by WP_062627666.1.
- 2 Reduced glutathione + S-Sulfo-L-cysteine <=> L-Cysteine + Oxidized glutathione + H+ + Sulfite in the cytosol. SCYSSL, no gene assigned.
- 0.000215957 10-Formyltetrahydrofolate + 0.497466 L-Alanine + 0.000215957 S-Adenosyl-L-methionine + 0.286451 L-Arginine + 0.233442 L-Asparagine + 0.233442 L-Aspartate + 52.4155 ATP + 0.00504062 Calcium + 0.00504062 Chloride + 0.000557809 Coenzyme A + 9.68419e-05 Co2+ + 0.129292 CTP + 0.000686609 Cu2+ + 0.0886878 L-Cysteine + 0.0253397 DATP + 0.0261638 DCTP + 0.0261638 DGTP + 0.0253397 DTTP + 0.000215957 Flavin adenine dinucleotide oxidized + 0.00650293 Fe2+ + 0.00756142 Fe3+ + 0.254849 L-Glutamine + 0.254849 L-Glutamate + 0.59329 Glycine + 0.208303 GTP + 47.0666 H2O + 0.0917461 L-Histidine + 0.281354 L-Isoleucine + 0.189029 Potassium + 0.436303 L-Leucine + 0.332324 L-Lysine + 0.148832 L-Methionine + 0.00840103 Magnesium + 0.000215957 5,10-Methylenetetrahydrofolate + 0.000669178 Mn2+ + 9.68419e-05 Menaquinol 8 + 0.00177318 Nicotinamide adenine dinucleotide + 0.000432883 Nicotinamide adenine dinucleotide phosphate + 0.179414 L-Phenylalanine + 0.214074 L-Proline + 0.000215957 Pyridoxal 5'-phosphate + 0.000215957 Riboflavin + 0.208977 L-Serine + 0.004201 Sulfate + 0.000215957 5,6,7,8-Tetrahydrofolate + 0.000215957 Thiamine diphosphate + 0.245675 L-Threonine + 0.0550478 L-Tryptophan + 0.133541 L-Tyrosine + 0.0968419 Undecaprenyl-diphospho-N-acetylmuramoyl-(N-acetylglucosamine)-L-ala-D-glu-meso-2,6-diaminopimeloyl-D-ala-D-ala + 0.139553 UTP + 0.409798 L-Valine + 0.000330231 Zinc => 52.2462 ADP + 52.2462 H+ + 52.242 Phosphate + 0.749462 Diphosphate in the cytosol. Biomass reaction, no gene assigned.
- Glutaredoxin (oxidized) + 2 Reduced glutathione => Glutaredoxin (reduced) + Oxidized glutathione in the cytosol. Glutaredoxin reductase (EC 1.8.4.2), encoded by WP_062626055.1 or WP_062627355.1.
- Acetoacetyl-CoA + H+ + Nicotinamide adenine dinucleotide - reduced <=> Nicotinamide adenine dinucleotide + S 3 Hydroxybutyryl CoA in the cytosol. 3 hydroxyacyl CoA dehydrogenase  acetoacetyl CoA, encoded by WP_062625873.1.
- S 3 Hydroxybutyryl CoA <=> Crotonoyl-CoA + H2O in the cytosol. 3 hydroxyacyl CoA dehydratase  3 hydroxybutanoyl CoA, no gene assigned.
- D-Glucosamine 6-phosphate => D-Glucosamine 1-phosphate in the cytosol. Phosphoglucosamine mutase (EC 5.4.2.10), encoded by WP_062626124.1.

Genes: WP_062627666.1, WP_062626055.1, WP_062627355.1, WP_062625873.1, WP_062626124.1